Organism: Homo sapiens
Category: Metabolic

Description
non-7-enoylcarnitine is an acylcarnitine. The general role of acylcarnitines is to transport acyl-groups, organic acids and fatty acids, from the cytoplasm into the mitochondria so that they can be broken down to produce energy. As part of this process, non-7-enoic acid is first transported into the cell via the long-chain fatty acid transport protein 1 (FATP1). Once inside the cell it undergoes a reaction to form an acyl-CoA derivative called non-7-enoyl-CoA. This reaction is facilitated by the long-chain fatty-acid CoA ligase 1 protein, which adds a CoA moiety to appropriate acyl groups. Many acyl-CoA groups will then further react with other zwitterionic compounds such as carnitine (to form acylcarnitines) and amino acids (to form acyl amides). The carnitine needed to form acylcarnitines inside the cell is transported into the cell by the organic cation/carnitine transporter 2. In forming an acylcarnitine derivative, non-7-enoyl-CoA reacts with L-carnitine to form non-7-enoylcarnitine. This reaction is catalyzed by carnitine O-palmitoyltransferase. This enzyme resides in the mitochondrial outer membrane. While this reaction takes place, the non-7-enoylcarnitine is moved into the mitochondrial intermembrane space. Following the reaction, the newly synthesized acylcarnitine is transported into the mitochondrial matrix by a mitochondrial carnitine/acylcarnitine carrier protein found in the mitochondrial inner membrane. Once in the matrix, non-7-enoylcarnitine can react with the carnitine O-palmitoyltransferase 2 enzyme found in the mitochondrial inner membrane to once again form non-7-enoyl-CoA and L-carnitine. non-7-enoyl-CoA then enters into the mitochondrial beta-oxidation pathway to form aceytl-CoA. Acetyl-CoA can go on to enter the TCA cycle, or it can react with L-carnitine to form L-acetylcarnitine in a reaction catalyzed by Carnitine O-acetyltransferase. This reaction can occur in both directions, and L-acetylcarnitine and CoA can react to form acetyl-CoA and L-carnitine in certain circumstances. Finally, acetyl-CoA in the cytosol can be catalyzed by acetyl-CoA carboxylase 1 to form malonyl-CoA, which inhibits the action of carnitine O-palmitoyltransferase 1, thereby preventing non-7-enoylcarnitine from forming and thereby preventing it from being transported into the mitochondria.

Reactions among these elements
1. Malonyl-CoA => Acetyl-CoA + Carbon dioxide; catalysed by Malonyl-CoA decarboxylase, mitochondrial (MLYCD)
2. Acetyl-CoA + L-Carnitine <=> L-Acetylcarnitine + Coenzyme A; catalysed by Carnitine O-acetyltransferase (CRAT)
3. L-Acetylcarnitine + L-Carnitine => Acetyl-CoA + Coenzyme A; catalysed by Carnitine O-acetyltransferase (CRAT)
4. Acetyl-CoA => Malonyl-CoA; catalysed by Acetyl-CoA carboxylase 1 (ACACA)

Proteins
Carnitine O-palmitoyltransferase 1, liver isoform (CPT1A, P50416); Long-chain fatty acid transport protein 1 (SLC27A1, Q6PCB7); Mitochondrial carnitine/acylcarnitine carrier protein (SLC25A20, O43772); Long-chain-fatty-acid--CoA ligase 1 (ACSL1, P33121); Acetyl-CoA carboxylase 1 (ACACA, Q13085); Malonyl-CoA decarboxylase, mitochondrial (MLYCD, O95822); Carnitine O-palmitoyltransferase 2, mitochondrial (CPT2, P23786); Carnitine O-acetyltransferase (CRAT, P43155); Transporter

Genes in the diagram
SLC22A5

Compounds and other labels in the diagram
Acetyl-CoA; Adenosine monophosphate; Adenosine triphosphate; Biotin; Carbon dioxide; Coenzyme A; Fatty Acids; L-Acetylcarnitine; L-Carnitine; Magnesium; Malonyl-CoA; Manganese; Pyrophosphate

References
PMID 1607358, PMID 8584017, PMID 14702039, PMID 12189492, PMID 7892212

Pathway: Acylcarnitine non-7-enoylcarnitine (SMP0123418, PW124874)